# Photosynthesis > calvin cycle > ribulose-1,5-bisphosphat carboxylase/oxygenase (RuBisCo) activity

Organism: Arabidopsis thaliana
Source: MapMan bin assignment (MapMan store resource 532)

Photosynthesis > calvin cycle > ribulose-1,5-bisphosphat carboxylase/oxygenase (RuBisCo) activity > RuBisCo heterodimer (5):
- RBCS1A (ribulose bisphosphate carboxylase small chain 1A)
- RBCS2B (Ribulose bisphosphate carboxylase (small chain) family protein)
- RBCS1B (Ribulose bisphosphate carboxylase (small chain) family protein)
- rbcL (ribulose-1,5-bisphosphate carboxylase/oxygenase large subunit)
- RBCS3B (Ribulose bisphosphate carboxylase (small chain) family protein)

Photosynthesis > calvin cycle > ribulose-1,5-bisphosphat carboxylase/oxygenase (RuBisCo) activity > RuBisCo assembly (15):
CPN60A, CHL-CPN10, AT3G60210, RbcX2, AT3G04550, AT5G51110, RbcX1, Cpn60alpha2, Cpn60beta2, Cpn60beta4, AT3G47650, Cpn60beta3, AT5G28500, CPN20, CPN60B

Photosynthesis > calvin cycle > ribulose-1,5-bisphosphat carboxylase/oxygenase (RuBisCo) activity > RuBisCo regulation (6):
- AT3G48420 (Haloacid dehalogenase-like hydrolase (HAD) superfamily protein)
- AT5G22620 (phosphoglycerate/bisphosphoglycerate mutase family protein)
- RCA (rubisco activase)
- MRL1 (Pentatricopeptide repeat (PPR) superfamily protein)
- AT3G07670 (Rubisco methyltransferase family protein)
- LSMT-L (Rubisco methyltransferase family protein)

Identifier: 1.2.1
Parent bin: Photosynthesis > calvin cycle
Child terms with annotated genes: Photosynthesis > calvin cycle > ribulose-1,5-bisphosphat carboxylase/oxygenase (RuBisCo) activity > RuBisCo heterodimer (5); Photosynthesis > calvin cycle > ribulose-1,5-bisphosphat carboxylase/oxygenase (RuBisCo) activity > RuBisCo assembly (15); Photosynthesis > calvin cycle > ribulose-1,5-bisphosphat carboxylase/oxygenase (RuBisCo) activity > RuBisCo regulation (6)
